L-homocysteine biosynthesis in Phainopepla nitens

Class: Amino-acid biosynthesis. Proteins placed by automatic annotation (unreviewed entries).

Sub-pathway: L-homocysteine from S-adenosyl-L-homocysteine
Step 1 of 1: adenosylhomocysteinase (EC 3.13.2.1). Genes: Ahcyb (PHANIT_R11203, A0A7L1TVQ1)
  S-adenosyl-L-homocysteine + H2O = L-homocysteine + adenosine [RHEA:21708]
